EMBL GEMs Paenibacillus massiliensis 2301065 DSM 16942: Glyoxylate and dicarboxylate metabolism
Organism: Paenibacillus massiliensis 2301065 DSM 16942
4 reactions and 3 genes.
The model file names no subsystems; reactions are grouped by the subsystem or pathway that their identifiers have in BiGG, VMH, KEGG or MetaCyc, so a group may be only a fragment of its pathway.

1. Glycolate oxidase (GLYCTO1), EC 1.1.3.15
   Glycolate + O2 → Glyoxylate + Hydrogen peroxide  (cytosol)
   Genes: WP_018884468.1

2. Glyoxylate dehydrogenase (GLXO3r), EC 1.2.3.5
   Glyoxylate + H2O + O2 → H+ + Hydrogen peroxide + Oxalate  (cytosol)
   Genes: WP_018884124.1

3. Serine-glyoxilate aminotransferase (SPT_syn), EC 2.6.1.45
   Glyoxylate + L-Serine ⇌ Glycine + Hydroxypyruvate  (cytosol)

4. Glycine oxidase (GLYO1), EC 1.4.3.19, 1.4.3.3
   Glycine + H2O + O2 → Glyoxylate + Hydrogen peroxide + Ammonium  (cytosol)
   Genes: WP_018882950.1